L-lysine degradation via saccharopine pathway in Vespertiliibacter pulmonis

Class: Amino-acid degradation. Proteins placed by automatic annotation (unreviewed entries).

Sub-pathway: glutaryl-CoA from L-lysine
Step 6 of 6: dihydrolipoyllysine-residue succinyltransferase (EC 2.3.1.61). Genes: EDC46_0368 (A0A3N4VSI1)
  N(6)-[(R)-dihydrolipoyl]-L-lysyl-[protein] + succinyl-CoA = N(6)-[(R)-S(8)-succinyldihydrolipoyl]-L-lysyl-[protein] + CoA [RHEA:15213]
